Propanoate metabolism - Humibacter sp. BT305
KEGG pathway hum00640
Organism: Humibacter sp. BT305 (Prokaryotes > Bacteria > Actinomycetota > Humibacter)
Derived from the reference map by orthology, which does not show that the pathway is active here.
Class: Metabolism > Carbohydrate metabolism

Reactions:
- Propanoyl-CoA <=> Propenoyl-CoA. Propanoyl-CoA + Oxygen <=> Propenoyl-CoA + Hydrogen peroxide (R12356, EC 1.3.3.6). Catalysed by acyl-CoA oxidase: DVJ78_17355.
- 3-Oxopropanoate => Acetyl-CoA. 3-Oxopropanoate + CoA + NAD+ <=> Acetyl-CoA + CO2 + NADH + H+ (R00705, EC 1.2.1.18, 1.2.1.27). Catalysed by malonate-semialdehyde dehydrogenase (acetylating) / methylmalonate-semialdehyde dehydrogenase: mmsA (DVJ78_09745).
- 3-Oxopropanoate => Acetyl-CoA. 3-Oxopropanoate + CoA + NADP+ <=> Acetyl-CoA + CO2 + NADPH + H+ (R00706, EC 1.2.1.18). Catalysed by malonate-semialdehyde dehydrogenase (acetylating) / methylmalonate-semialdehyde dehydrogenase: mmsA.
- Propanoyl-CoA => (S)-Methylmalonyl-CoA. ATP + Propanoyl-CoA + HCO3- <=> ADP + Orthophosphate + (S)-Methylmalonyl-CoA (R01859, EC 6.4.1.3). Catalysed by acetyl-CoA/propionyl-CoA/long-chain acyl-CoA carboxylase, biotin carboxylase, biotin carboxyl carrier protein: DVJ78_07835; propionyl-CoA/long-chain acyl-CoA carboxylase carboxyl transferase subunit: DVJ78_07875.
- Oxaloacetate + Propanoyl-CoA <=> 2-Methylcitrate. 2-Methylcitrate + CoA <=> Propanoyl-CoA + Oxaloacetate + H2O (R00931, EC 2.3.3.5). Catalysed by 2-methylcitrate synthase: DVJ78_17665.
- 2-Methylcitrate => (Z)-But-2-ene-1,2,3-tricarboxylate. 2-Methylcitrate <=> (Z)-But-2-ene-1,2,3-tricarboxylate + H2O (R04424, EC 4.2.1.79). Catalysed by 2-methylcitrate dehydratase: DVJ78_17675.
- (2S,3R)-3-Hydroxybutane-1,2,3-tricarboxylate <=> Succinate. (2S,3R)-3-Hydroxybutane-1,2,3-tricarboxylate <=> Pyruvate + Succinate (R00409, EC 4.1.3.30). Catalysed by methylisocitrate lyase: prpB (DVJ78_17670).
- Propanoyl-CoA <=> Propionyladenylate. Propionyladenylate + CoA <=> AMP + Propanoyl-CoA (R00926, EC 6.2.1.1). Catalysed by acetyl-CoA synthetase: DVJ78_04120, acs (DVJ78_03540).
- Propionyladenylate <=> Propanoate. ATP + Propanoate <=> Diphosphate + Propionyladenylate (R01354, EC 6.2.1.1). Catalysed by acetyl-CoA synthetase: DVJ78_04120, acs.
- Propanoyl phosphate <=> Propanoyl-CoA. Propanoyl-CoA + Orthophosphate <=> Propanoyl phosphate + CoA (R00921, EC 2.3.1.8). Catalysed by phosphate acetyltransferase: DVJ78_06950.
- Thiamin diphosphate + 2-Oxobutanoate => 2-(alpha-Hydroxypropyl)thiamine diphosphate. 2-Oxobutanoate + Thiamin diphosphate <=> 2-(alpha-Hydroxypropyl)thiamine diphosphate + CO2 (R10996, EC 1.2.4.4). Catalysed by 2-oxoisovalerate dehydrogenase E1 component subunit alpha: DVJ78_02785, DVJ78_12550; 2-oxoisovalerate dehydrogenase E1 component subunit beta: DVJ78_02790; 2-oxoisovalerate dehydrogenase E1 component: DVJ78_09560.
- 2-(alpha-Hydroxypropyl)thiamine diphosphate + Enzyme N6-(lipoyl)lysine <=> Enzyme N6-(S-propyldihydrolipoyl)lysine + Thiamin diphosphate (R10997, EC 1.2.4.4). Catalysed by 2-oxoisovalerate dehydrogenase E1 component subunit alpha: DVJ78_02785, DVJ78_12550; 2-oxoisovalerate dehydrogenase E1 component subunit beta: DVJ78_02790; 2-oxoisovalerate dehydrogenase E1 component: DVJ78_09560.
- Enzyme N6-(S-propyldihydrolipoyl)lysine => Enzyme N6-(dihydrolipoyl)lysine + Propanoyl-CoA. Propanoyl-CoA + Enzyme N6-(dihydrolipoyl)lysine <=> CoA + Enzyme N6-(S-propyldihydrolipoyl)lysine (R10998, EC 2.3.1.168). Catalysed by 2-oxoisovalerate dehydrogenase E2 component (dihydrolipoyl transacylase): DVJ78_02795.
- Enzyme N6-(dihydrolipoyl)lysine => Enzyme N6-(lipoyl)lysine. Enzyme N6-(dihydrolipoyl)lysine + NAD+ <=> Enzyme N6-(lipoyl)lysine + NADH + H+ (R07618, EC 1.8.1.4). Catalysed by dihydrolipoyl dehydrogenase: lpdA (DVJ78_11140), lpdA (DVJ78_12485).
- Propanoate <=> Propanoyl phosphate. ATP + Propanoate <=> ADP + Propanoyl phosphate (R01353, EC 2.7.2.1). Catalysed by acetate kinase: DVJ78_06955.
- Propenoyl-CoA => Propanoyl-CoA. Propanoyl-CoA + NADP+ <=> Propenoyl-CoA + NADPH + H+ (R00919, EC 1.3.1.-). Catalysed by acrylyl-CoA reductase (NADPH): DVJ78_01240.
- beta-Alanine <=> 3-Oxopropanoate. beta-Alanine + 2-Oxoglutarate <=> 3-Oxopropanoate + L-Glutamate (R00908, EC 2.6.1.19). Catalysed by 4-aminobutyrate aminotransferase / (S)-3-amino-2-methylpropionate transaminase / 5-aminovalerate transaminase: DVJ78_05955, gabT (DVJ78_13265), gabT (DVJ78_03865).
- Acetyl-CoA => Malonyl-CoA. ATP + Acetyl-CoA + HCO3- <=> ADP + Orthophosphate + Malonyl-CoA (R00742, EC 6.4.1.2). Catalysed by acetyl-CoA/propionyl-CoA/long-chain acyl-CoA carboxylase, biotin carboxylase, biotin carboxyl carrier protein: DVJ78_07835.
- (S)-Methylmalonate semialdehyde => Propanoyl-CoA. (S)-Methylmalonate semialdehyde + CoA + NAD+ <=> Propanoyl-CoA + CO2 + NADH + H+ (R00935, EC 1.2.1.27). Catalysed by malonate-semialdehyde dehydrogenase (acetylating) / methylmalonate-semialdehyde dehydrogenase: mmsA.
- Succinate <=> Succinyl-CoA. ATP + Succinate + CoA <=> ADP + Orthophosphate + Succinyl-CoA (R00405, EC 6.2.1.5). Catalysed by succinyl-CoA synthetase alpha subunit: DVJ78_15825; succinyl-CoA synthetase beta subunit: DVJ78_15830.

Modules complete in this genome:
- Methylcitrate cycle (M00982)
